Organism: Subdoligranulum variabile DSM 15176
Category: Metabolite Pathway / Metabolic
Propagated by homology from SMP0002052

Compounds and other labels in the diagram
Adenosine monophosphate; Adenosine triphosphate; D-arabinopyranose; D-Ribulose; D-Ribulose-1-phosphate; Glycerone phosphate; Glycolaldehyde; Glycolic acid; Hydrogen Ion; NAD; NADH; Water

Description
Wild-Type E.coli K-12 can not directly use D-arabinose as a sole source of carbon and energy; hence, E.coli uses the enzymes of the fucose degradation pathway to degrade D-arabinose for further utilization. D-arabinose can be metabolized to form dihydroxy-acetone phosphate for entering the central metabolism. Glycolaldehyde can be further catalyzed to form glycolic acid by lactaldehyde dehydrogenase.

Pathway: D-Arabinose Degradation I (SMP0343330)